Lipoprotein biosynthesis (N-acyl transfer) in Bordetella genomosp. 10

Class: Protein modification. Proteins placed by automatic annotation (unreviewed entries).

Member: apolipoprotein N-acyltransferase (EC 2.3.1.269). Genes: lnt (CAL29_26300, A0A261S2P9)
  N-terminal S-1,2-diacyl-sn-glyceryl-L-cysteinyl-[lipoprotein] + a glycerophospholipid = N-acyl-S-1,2-diacyl-sn-glyceryl-L-cysteinyl-[lipoprotein] + a 2-acyl-sn-glycero-3-phospholipid + H(+) [RHEA:48228]
